AGORA2 Streptococcus parauberis KRS 02109: Lipopolysaccharide biosynthesis
Organism: Streptococcus parauberis KRS 02109
3 reactions and 4 genes.

1. Glucosyltransferase IV, reversible (GLCTR4r), EC 2.4.1.-
   phosphate + Sucrose ⇌ D-Fructose + D-Glucose 1-phosphate  (cytosol)
   Genes: SPJ2_RS06265

2. 3-deoxy-manno-octulosonate cytidylyltransferase (KDOCT2), EC 2.7.7.38
   CTP + 3-Deoxy-D-manno-2-octulosonate → CMP-3-deoxy-D-manno-octulosonate + Diphosphate  (cytosol)
   Genes: WP_003104075.1 or SPJ2_RS06205

3. dTDP-4-dehydrorhamnose reductase, reversible (TDPDRRr), EC 1.1.1.133
   dTDP-4-dehydro-6-deoxy-L-mannose(2-) + H+ + NADPH ⇌ dTDP-L-rhamnose + NADP+  (cytosol)
   Genes: SPJ2_RS01850 or SPJ2_RS01850

Genes: SPJ2_RS06265, WP_003104075.1, SPJ2_RS06205, SPJ2_RS01850